Molybdopterin biosynthesis in Bradyrhizobium nanningense

Class: Cofactor biosynthesis. Proteins placed by automatic annotation (unreviewed entries).

Member: molybdopterin synthase (EC 2.8.1.12). Genes: XH99_30195 (A0A4Q0RY88)
  2 [molybdopterin-synthase sulfur-carrier protein]-C-terminal-Gly-aminoethanethioate + cyclic pyranopterin phosphate + H2O = molybdopterin + 2 [molybdopterin-synthase sulfur-carrier protein]-C-terminal Gly-Gly + 2 H(+) [RHEA:26333]
Member: molybdopterin molybdotransferase (EC 2.10.1.1). Genes: XH99_18380 (A0A4Q0S4G3), XH99_00440 (A0A4Q0SGZ4), XH99_00410 (A0A4Q0SJK0), XH99_00415 (A0A4Q0SL51)
  adenylyl-molybdopterin + molybdate = Mo-molybdopterin + AMP + H(+) [RHEA:35047]
Member: GTP 3',8-cyclase (EC 4.1.99.22). Genes: moaA (XH99_35020, A0A4Q0RSK3)
  GTP + AH2 + S-adenosyl-L-methionine = (8S)-3',8-cyclo-7,8-dihydroguanosine 5'-triphosphate + 5'-deoxyadenosine + L-methionine + A + H(+) [RHEA:49576]
Member: cyclic pyranopterin monophosphate synthase (EC 4.6.1.17). Genes: moaC (XH99_18420, A0A4Q0S5L2)
  (8S)-3',8-cyclo-7,8-dihydroguanosine 5'-triphosphate = cyclic pyranopterin phosphate + diphosphate [RHEA:49580]
Other members. Genes: XH99_03760 (A0A4Q0SDY6)
